Galactose metabolism in Draconibacterium sediminis

Class: Carbohydrate metabolism. Proteins placed by automatic annotation (unreviewed entries).

Member: UDP-glucose--hexose-1-phosphate uridylyltransferase (EC 2.7.7.12). Genes: LH29_21700 (A0A0D8J5W4)
  alpha-D-galactose 1-phosphate + UDP-alpha-D-glucose = alpha-D-glucose 1-phosphate + UDP-alpha-D-galactose [RHEA:13989]
Member: UDP-glucose 4-epimerase (EC 5.1.3.2). Genes: LH29_16785 (A0A0D8J925)
  UDP-alpha-D-glucose = UDP-alpha-D-galactose [RHEA:22168]
